Organism: Adhaeribacter aerolatus. Proteins placed by automatic annotation (unreviewed entries).

Sub-pathway: (S)-malate from fumarate
Step 1 of 1: fumarate hydratase (EC 4.2.1.2). Genes: fumC (AAE02nite_35930, A0A512B1V8)
  (S)-malate = fumarate + H2O [RHEA:12460]

Sub-pathway: oxaloacetate from (S)-malate (quinone route)
Step 1 of 1: malate dehydrogenase (quinone) (EC 1.1.5.4). Genes: mqo (AAE02nite_50200, A0A512B5W6)
  (S)-malate + a quinone = a quinol + oxaloacetate [RHEA:46012]

Sub-pathway: isocitrate from oxaloacetate
Step 1 of 2: citrate synthase (unknown stereospecificity) (EC 2.3.3.16); citrate (Si)-synthase (EC 2.3.3.1). Genes: gltA (AAE02nite_23900, A0A512AYD8)
  oxaloacetate + acetyl-CoA + H2O = citrate + CoA + H(+) [RHEA:16845]
Step 2 of 2: aconitate hydratase (EC 4.2.1.3). Genes: acn (AAE02nite_16090, A0A512AW63)
  citrate = D-threo-isocitrate [RHEA:10336]

Sub-pathway: succinate from succinyl-CoA (ligase route)
Step 1 of 1: succinate--CoA ligase (ADP-forming) (EC 6.2.1.5); succinate--CoA ligase (GDP-forming) (EC 6.2.1.4). Genes: sucC (AAE02nite_16030, A0A512AW35), sucD (AAE02nite_43580, A0A512B402)
  succinate + ATP + CoA = succinyl-CoA + ADP + phosphate [RHEA:17661]
  GTP + succinate + CoA = succinyl-CoA + GDP + phosphate [RHEA:22120]

Pathway: tricarboxylic acid cycle (carbohydrate metabolism) in Adhaeribacter aerolatus.
